L-lysine biosynthesis via AAA pathway in Coniophora puteana RWD-64-598 SS2

Class: Amino-acid biosynthesis. Proteins placed by automatic annotation (unreviewed entries).

Sub-pathway: L-alpha-aminoadipate from 2-oxoglutarate
Step 1 of 5: homocitrate synthase (EC 2.3.3.14). Genes: CONPUDRAFT_80635 (A0A5M3N002)
  acetyl-CoA + 2-oxoglutarate + H2O = (2R)-homocitrate + CoA + H(+) [RHEA:12929]
Step 3 of 5: homoaconitate hydratase (EC 4.2.1.36). Genes: CONPUDRAFT_119840 (A0A5M3MYU2)
  (2R,3S)-homoisocitrate = cis-homoaconitate + H2O [RHEA:15485]

Sub-pathway: L-lysine from L-alpha-aminoadipate (fungal route)
Step 1 of 3: L-aminoadipate-semialdehyde dehydrogenase (EC 1.2.1.31); L-2-aminoadipate reductase (EC 1.2.1.95). Genes: CONPUDRAFT_168209 (A0A5M3MD94)
  (S)-2-amino-6-oxohexanoate + NAD(+) + H2O = L-2-aminoadipate + NADH + 2 H(+) [RHEA:12308]
  (S)-2-amino-6-oxohexanoate + NADP(+) + H2O = L-2-aminoadipate + NADPH + 2 H(+) [RHEA:12304]
  (S)-2-amino-6-oxohexanoate + AMP + diphosphate + NADP(+) = L-2-aminoadipate + NADPH + ATP + H(+) [RHEA:46936]
Step 3 of 3: saccharopine dehydrogenase (NAD(+), L-lysine-forming) (EC 1.5.1.7). Genes: CONPUDRAFT_86509 (A0A5M3N544)
  L-saccharopine + NAD(+) + H2O = L-lysine + 2-oxoglutarate + NADH + H(+) [RHEA:12440]
